Pathway: beta-Lactam resistance - Enterobacter chengduensis
KEGG pathway echg01501
Organism: Enterobacter chengduensis (Prokaryotes > Bacteria > Enterobacteria > Enterobacter)
Genes are placed on KEGG's reference pathway by orthology. The organism may not use every step.
Class: Human Diseases > Drug resistance: antimicrobial

[Interactions and regulation (reference wiring, genes placed by orthology)]
* UDPMurNAc(oyl-L-Ala-D-gamma-Glu-L-Lys-D-Ala-D-Ala) inhibits FY206_02500 [ampR]/FY206_24700 [ampR].
* FY206_08900 [ompF] activates beta-Lactam antibiotics.
* beta-Lactam antibiotics inhibits mrcA, FY206_07360 [mrdA], FY206_04265 [ftsI]/FY206_24710 [ftsI] and the complex of FY206_00275 [acrB] group (FY206_00275 [acrB], FY206_06475 [acrB], FY206_06850 [acrB], FY206_13570 [adeB]) + acrA/FY206_00280 [acrA]/FY206_06845 [acrA] + tolC group (tolC, mdtQ, FY206_00270 [oprM], FY206_02115 [oprM], FY206_11960 [oprM]).
* beta-Lactam antibiotics indirectly activates ampG and oppA group (oppA, oppB, oppC, oppF, FY206_09115 [oppA], FY206_13400 [oppA], FY206_13885 [oppD]).
* oppA group indirectly activates nagZ.
* ampG indirectly activates nagZ.
* nagZ indirectly inhibits FY206_02500 [ampR]/FY206_24700 [ampR].
* FY206_16960 [ompC] activates beta-Lactam antibiotics.
* FY206_13555 [adeS] indirectly activates FY206_13570 [adeB].
* FY206_02495 [blaACT_MIR] inhibits beta-Lactam antibiotics.
* FY206_13560 [adeR] indirectly activates FY206_13570 [adeB].

[Genes]
* FY206_08900: phosphoporin PhoE [K09476]
* FY206_16960: porin OmpC [K09475]
* ampG (FY206_06250): muropeptide MFS transporter AmpG [K08218]
* nagZ (FY206_10005): beta-N-acetylhexosaminidase [K01207; EC 3.2.1.52]
* FY206_02500: LysR family transcriptional regulator [K17850]
* FY206_24700: LysR family transcriptional regulator [K17850]
* FY206_09115: oligopeptide ABC transporter substrate-binding protein OppA [K15580]
* FY206_13400: peptide ABC transporter substrate-binding protein [K15580]
* oppA (FY206_13900): oligopeptide ABC transporter substrate-binding protein OppA [K15580]
* oppB (FY206_13895): oligopeptide ABC transporter permease OppB [K15581]
* oppC (FY206_13890): oligopeptide ABC transporter permease OppC [K15582]
* FY206_13885: ABC transporter ATP-binding protein [K15583]
* oppF (FY206_13880): murein tripeptide/oligopeptide ABC transporter ATP binding protein OppF [K10823]
* FY206_00280: efflux RND transporter periplasmic adaptor subunit [K03585]
* acrA (FY206_06480): multidrug efflux RND transporter periplasmic adaptor subunit AcrA [K03585]
* FY206_06845: efflux RND transporter periplasmic adaptor subunit [K03585]
* FY206_00275: multidrug efflux RND transporter permease subunit [K18138]
* FY206_06475: efflux RND transporter permease subunit [K18138]
* FY206_06850: efflux RND transporter permease subunit [K18138]
* FY206_00270: TolC family protein [K18139]
* FY206_02115: efflux transporter outer membrane subunit [K18139]
* FY206_11960: efflux transporter outer membrane subunit [K18139]
* mdtQ (FY206_16635): multidrug resistance outer membrane protein MdtQ [K18139]
* FY206_13555: HAMP domain-containing histidine kinase [K18143; EC 2.7.13.3]
* FY206_13560: response regulator transcription factor [K18144]
* FY206_13570: multidrug efflux RND transporter permease subunit [K18146]
* tolC (FY206_20970): outer membrane channel protein TolC [K12340]
* mrcA (FY206_22765): peptidoglycan glycosyltransferase/peptidoglycan DD-transpeptidase MrcA [K05366; EC 2.4.99.28, 3.4.16.4]
* FY206_07360: peptidoglycan DD-transpeptidase MrdA [K05515; EC 3.4.16.4]
* FY206_04265: peptidoglycan glycosyltransferase FtsI [K03587; EC 3.4.16.4]
* FY206_24710: cell division protein FtsI [K03587; EC 3.4.16.4]
* FY206_02495: cephalosporin-hydrolyzing class C beta-lactamase ACT-53 [K19215; EC 3.5.2.6]
